Pyridoxine 5'-phosphate biosynthesis in Magnetofaba australis IT-1

Class: Cofactor biosynthesis. Proteins placed by automatic annotation (unreviewed entries).

Sub-pathway: pyridoxine 5'-phosphate from D-erythrose 4-phosphate
Step 3 of 5: phosphoserine transaminase (EC 2.6.1.52). Genes: serC (MAIT1_02473, A0A1Y2K5F6)
  O-phospho-L-serine + 2-oxoglutarate = 3-phosphooxypyruvate + L-glutamate [RHEA:14329]
  4-(phosphooxy)-L-threonine + 2-oxoglutarate = (R)-3-hydroxy-2-oxo-4-phosphooxybutanoate + L-glutamate [RHEA:16573]
Step 5 of 5: pyridoxine 5'-phosphate synthase (EC 2.6.99.2). Genes: pdxJ (MAIT1_03397, A0A1Y2K6D5)
  3-amino-2-oxopropyl phosphate + 1-deoxy-D-xylulose 5-phosphate = pyridoxine 5'-phosphate + phosphate + 2 H2O + H(+) [RHEA:15265]
